UMP biosynthesis via de novo pathway in Tilletiopsis washingtonensis

Class: Pyrimidine metabolism. Proteins placed by automatic annotation (unreviewed entries).

Sub-pathway: (S)-dihydroorotate from bicarbonate
Step 2 of 3: aspartate carbamoyltransferase (EC 2.1.3.2); carbamoyl-phosphate synthase (glutamine-hydrolyzing) (EC 6.3.5.5); carbamoyl-phosphate synthase (ammonia) (EC 6.3.4.16); glutaminase (EC 3.5.1.2). Genes: FA09DRAFT_331096 (A0A316Z6M0)
  carbamoyl phosphate + L-aspartate = N-carbamoyl-L-aspartate + phosphate + H(+) [RHEA:20013]
  hydrogencarbonate + L-glutamine + 2 ATP + H2O = carbamoyl phosphate + L-glutamate + 2 ADP + phosphate + 2 H(+) [RHEA:18633]
  hydrogencarbonate + NH4(+) + 2 ATP = carbamoyl phosphate + 2 ADP + phosphate + 2 H(+) [RHEA:18029]
  L-glutamine + H2O = L-glutamate + NH4(+) [RHEA:15889]

Sub-pathway: orotate from (S)-dihydroorotate (quinone route)
Step 1 of 1: dihydroorotate dehydrogenase (quinone) (EC 1.3.5.2). Genes: FA09DRAFT_283837 (A0A316Z5M8)
  (S)-dihydroorotate + a quinone = orotate + a quinol [RHEA:30187]

Sub-pathway: UMP from orotate
Step 2 of 2: orotidine-5'-phosphate decarboxylase (EC 4.1.1.23). Genes: FA09DRAFT_329073 (A0A316ZC73)
  orotidine 5'-phosphate + H(+) = UMP + CO2 [RHEA:11596]

Not placed at a step:
Other members. Genes: FA09DRAFT_332231 (A0A316Z2L4), FA09DRAFT_18759 (A0A316ZAV1)
